Carbohydrate-active enzymes of one genome, by CAZy family (locus or protein name [GenBank protein]).
Glycoside Hydrolases (GH) in 27 proteins; GlycosylTransferases (GT) in 29 proteins; Polysaccharide Lyases (PL) in 4 proteins; Carbohydrate Esterases (CE) in 5 proteins; Carbohydrate-Binding Modules (CBM) in 4 proteins

GH1 (1): β-glucosidase (BglM1;Mmwyl1_4295) (cold-active) [ABR73190.1]
GH2 (1): Mmwyl1_2734 [ABR71647.1]
GH3 (4): Mmwyl1_0214 [ABR69156.1]; Mmwyl1_1615 (fragment) [ABR70543.1]; Mmwyl1_2761 [ABR71674.1]; Mmwyl1_3059 [ABR71969.1]
GH8 (1): Mmwyl1_3714 [ABR72615.1]
GH13 (5): Mmwyl1_0021 [ABR68964.1]; Mmwyl1_0324 [ABR69264.1]; Mmwyl1_1771 [ABR70697.1]; Mmwyl1_2088 [ABR71010.1]; Mmwyl1_4341 [ABR73236.1]
GH23 (2): Mmwyl1_1701 [ABR70627.1]; Mmwyl1_3344 [ABR72249.1]
GH31 (1): Mmwyl1_2781 [ABR71694.1]
GH36 (1): Mmwyl1_2011 [ABR70933.1]
GH42 (1): Mmwyl1_2015 [ABR70937.1]
GH51 (1): Mmwyl1_2712 [ABR71625.1]
GH73 (1): Mmwyl1_3575 [ABR72477.1]
GH79 (1): Mmwyl1_1639 [ABR70566.1]
GH102 (1): Mmwyl1_4085 [ABR72981.1]
GH103 (1): Mmwyl1_2846 [ABR71758.1]
GH114 (1): Mmwyl1_0681 [ABR69615.1]
GHnc (2): Mmwyl1_3496 [ABR72399.1]; Mmwyl1_0229 [ABR69171.1]
GT1 (1): Mmwyl1_3289 [ABR72194.1]
GT2 (4): Mmwyl1_0841 [ABR69773.1]; Mmwyl1_2662 [ABR71575.1]; Mmwyl1_3125 [ABR72035.1]; Mmwyl1_3480 [ABR72383.1]
GT4 (7): Mmwyl1_0810 [ABR69744.1]; Mmwyl1_0836 [ABR69768.1]; Mmwyl1_0846 [ABR69778.1]; Mmwyl1_2466 [ABR71388.1]; Mmwyl1_3481 [ABR72384.1]; Mmwyl1_0805 [ABR69739.1]; Mmwyl1_1454 [ABR70383.1]
GT5 (1): Mmwyl1_1241 [ABR70170.1]
GT9 (3): Mmwyl1_1695 [ABR70621.1]; Mmwyl1_3478 [ABR72381.1]; Mmwyl1_3351 [ABR72256.1]
GT19 (1): Mmwyl1_1285 [ABR70214.1]
GT28 (1): Mmwyl1_2614 [ABR71527.1]
GT30 (1): Mmwyl1_3473 [ABR72376.1]
GT51 (4): Mmwyl1_0107 [ABR69049.1]; Mmwyl1_0254 [ABR69196.1]; Mmwyl1_1239 [ABR70168.1]; Mmwyl1_4121 [ABR73017.1]
GT56 (1): Mmwyl1_0827 [ABR69759.1]
GT81 (1): Mmwyl1_1772 [ABR70698.1]
GT83 (1): Mmwyl1_2663 [ABR71576.1]
GTnc (3): Mmwyl1_2866 [ABR71778.1]; Mmwyl1_3479 [ABR72382.1]; Mmwyl1_3563 [ABR72465.1]
PL1 (1): Mmwyl1_0132 [ABR69074.1]
PL2 (1): Mmwyl1_2362 [ABR71284.1]
PL12 (1): Mmwyl1_0809 [ABR69743.1]
PL22 (1): Mmwyl1_0773 [ABR69707.1]
CE4 (1): Mmwyl1_0469 [ABR69406.1]
CE8+CE12 (1): Mmwyl1_0740 [ABR69674.1]
CE9 (1): Mmwyl1_1654 [ABR70580.1]
CE11 (1): Mmwyl1_2608 [ABR71521.1]
CBM48+GH13 (2): Mmwyl1_1462 [ABR70391.1]; Mmwyl1_1463 [ABR70392.1]
CBM50 (2): Mmwyl1_1307 [ABR70236.1]; Mmwyl1_2635 [ABR71548.1]

The entry described above is Marinomonas sp. MWYL1.